Pathway: RNA polymerase - Oncorhynchus mykiss (rainbow trout)
KEGG pathway omy03020
Organism: Oncorhynchus mykiss (rainbow trout) (Eukaryotes > Animals > Fishes > other Teleostei)
Genes are placed on KEGG's reference pathway by orthology. The organism may not use every step.
Class: Genetic Information Processing > Transcription

Genes
  polr1a (110504733): DNA-directed RNA polymerase I subunit RPA1 [K02999; EC 2.7.7.6]
  polr1h (110496722): DNA-directed RNA polymerase I subunit RPA12 [K03000]
  polr1b (110526594): DNA-directed RNA polymerase I subunit RPA2 [K03002; EC 2.7.7.6]
  polr1f (110487910): DNA-directed RNA polymerase I subunit RPA43 [K03004]
  118936816: DNA-directed RNA polymerase I subunit RPA49-like [K03005]
  118936860: DNA-directed RNA polymerase I subunit RPA49-like [K03005]
  110500684: DNA-directed RNA polymerase II subunit RPB1 [K03006; EC 2.7.7.6]
  polr2a (110531828): DNA-directed RNA polymerase II subunit RPB1 [K03006; EC 2.7.7.6]
  rpb10 (100305159): DNA-directed RNA polymerase II 7.6 kDa polypeptide [K03007]
  110506665: DNA-directed RNA polymerases I, II, and III subunit RPABC5 isoform X1 [K03007]
  polr2j (100301746): DNA-directed RNA polymerase II subunit RPB11-a [K03008]
  110496771: DNA-directed RNA polymerases I, II, and III subunit RPABC4 [K03009]
  118946497: DNA-directed RNA polymerases I, II, and III subunit RPABC4 [K03009]
  110488858: DNA-directed RNA polymerase II subunit RPB2 isoform X1 [K03010; EC 2.7.7.6]
  polr2b (110505057): DNA-directed RNA polymerase II subunit RPB2 [K03010; EC 2.7.7.6]
  polr2c (110515744): DNA-directed RNA polymerase II subunit RPB3 [K03011]
  polr2d (100301820): DNA-directed RNA polymerase II subunit RPB4 [K03012]
  110506010: DNA-directed RNA polymerases I, II, and III subunit RPABC1 [K03013]
  110530641: DNA-directed RNA polymerases I, II, and III subunit RPABC1 isoform X3 [K03013]
  110486436: DNA-directed RNA polymerases I, II, and III subunit RPABC2 [K03014]
  110538352: DNA-directed RNA polymerases I, II, and III subunit RPABC2 isoform X1 [K03014]
  rpb7 (100305324): DNA-directed RNA polymerase II 19 kDa polypeptide [K03015]
  polr2g (110504493): DNA-directed RNA polymerase II subunit RPB7 [K03015]
  polr2h (110527682): DNA-directed RNA polymerases I, II, and III subunit RPABC3 [K03016]
  polr2i (100305160): DNA-directed RNA polymerase II subunit RPB9 [K03017]
  110531748: DNA-directed RNA polymerase III subunit RPC1 isoform X1 [K03018; EC 2.7.7.6]
  118943825: DNA-directed RNA polymerase III subunit RPC1 isoform X1 [K03018; EC 2.7.7.6]
  polr3k (100301701): polymerase (RNA) III (DNA directed) polypeptide K [K03019]
  110538462: DNA-directed RNA polymerase III subunit RPC10 [K03019]
  polr1d (100301756): RNA polymerase I and III subunit D [K03020]
  polr3b (110497820): DNA-directed RNA polymerase III subunit RPC2 [K03021; EC 2.7.7.6]
  110486419: DNA-directed RNA polymerase III subunit RPC8 isoform X1 [K03022]
  110538368: DNA-directed RNA polymerase III subunit RPC8 isoform X1 [K03022]
  polr3c (110520848): DNA-directed RNA polymerase III subunit RPC3 isoform X1 [K03023]
  polr3glb (110486341): RNA polymerase III subunit GL b isoform X1 [K03024]
  110488226: DNA-directed RNA polymerase III subunit RPC7-like isoform X1 [K03024]
  polr3gla (110496350): DNA-directed RNA polymerase III subunit RPC7-like isoform X2 [K03024]
  polr3g (110535703): DNA-directed RNA polymerase III subunit RPC7 isoform X2 [K03024]
  110486053: DNA-directed RNA polymerase III subunit RPC6 [K03025]
  polr3f (110493809): DNA-directed RNA polymerase III subunit RPC6 isoform X1 [K03025]
  110514011: DNA-directed RNA polymerase III subunit RPC4 [K03026]
  110525668: DNA-directed RNA polymerase III subunit RPC4 [K03026]
  110531274: DNA-directed RNA polymerase III subunit RPC4 isoform X1 [K03026]
  110536035: DNA-directed RNA polymerase III subunit RPC4 [K03026]
  polr1c (110502436): DNA-directed RNA polymerases I and III subunit RPAC1 isoform X1 [K03027]
  110498861: DNA-directed RNA polymerase III subunit RPC5 isoform X1 [K14721]
  110503125: DNA-directed RNA polymerase III subunit RPC5 [K14721]
  crcp (110490091): DNA-directed RNA polymerase III subunit RPC9 isoform X1 [K25304]
  110503600: DNA-directed RNA polymerase I subunit RPA34 [K25436]
  110507479: DNA-directed RNA polymerase I subunit RPA34 [K25436]
